# Taurine and hypotaurine metabolism - Porphyromonas asaccharolytica
KEGG pathway pah00430
Organism: Porphyromonas asaccharolytica (Prokaryotes > Bacteria > Bacteroidota > Porphyromonas)
The steps and any description are KEGG's general ones. This genome's genes are matched to them by orthology.
Class: Metabolism > Metabolism of other amino acids

## Phosphate acetyltransferase-acetate kinase pathway, acetyl-CoA => acetate (module M00579, complete in this genome)
1) Acetyl-CoA <=> Acetyl phosphate. Acetyl-CoA + Orthophosphate <=> CoA + Acetyl phosphate (R00230, EC 2.3.1.8). Catalysed by phosphate acetyltransferase: Poras_1714.
2) Acetyl phosphate <=> Acetate. ATP + Acetate <=> ADP + Acetyl phosphate (R00315, EC 2.7.2.1). Catalysed by acetate kinase: Poras_1713.

## Modules complete in this genome
  Phosphate acetyltransferase-acetate kinase pathway, acetyl-CoA => acetate (M00579)
